Organism: Rattus norvegicus (translated from human by orthology)
Evidence: text mining, prediction, high-throughput screens or automatic expansion of pathway diagrams; not curated as such by hand

Text-mined or predicted regulation:
1. Phosphorylation at Ser418 by Rps6ka3 [KEA; PMID 17570479]

Target: Dlgap1
Identifier: P97836
Protein name: DLG-associated protein 1